Purine nucleoside salvage in Pedobacter nutrimenti

Class: Purine metabolism. Proteins placed by automatic annotation (unreviewed entries).

Other members. Genes: B0O44_108283 (A0A318UG56)
